# Coenzyme metabolism > prenylquinone biosynthesis > plastoquinone biosynthesis > homogentisate solanesyltransferase (HST)

Organism: Medicago truncatula
Source: MapMan bin assignment (PLAZA 5.0)

Genes assigned to this bin (1):
- Medtr1g054305

Identifier: 7.8.4.1
Parent bin: Coenzyme metabolism > prenylquinone biosynthesis > plastoquinone biosynthesis
